Pathway: Lysine biosynthesis - Deferrivibrio metallireducens V6Fe1
KEGG pathway dmf00300
Organism: Deferrivibrio metallireducens V6Fe1
Projected from a reference pathway through KEGG orthologs, so not all of it need apply to this organism.
Only part of this genome's gene assignments is listed here.
Class: Metabolism > Amino acid metabolism

## Reactions
- (2S,4S)-4-Hydroxy-2,3,4,5-tetrahydrodipicolinate => 2,3,4,5-Tetrahydrodipicolinate. 2,3,4,5-Tetrahydrodipicolinate + NAD+ + H2O <=> (2S,4S)-4-Hydroxy-2,3,4,5-tetrahydrodipicolinate + NADH + H+ (R04198, EC 1.17.1.8). Catalysed by 4-hydroxy-tetrahydrodipicolinate reductase: dapB (DSN97_05445).
- (2S,4S)-4-Hydroxy-2,3,4,5-tetrahydrodipicolinate => 2,3,4,5-Tetrahydrodipicolinate. 2,3,4,5-Tetrahydrodipicolinate + NADP+ + H2O <=> (2S,4S)-4-Hydroxy-2,3,4,5-tetrahydrodipicolinate + NADPH + H+ (R04199, EC 1.17.1.8). Catalysed by 4-hydroxy-tetrahydrodipicolinate reductase: dapB.
